A KEGG organism pathway
Organism: Metallosphaera javensis (Prokaryotes > Archaea > Thermoproteota > Metallosphaera)
Projected from a reference pathway through KEGG orthologs, so not all of it need apply to this organism.

[Genes]
- MjAS7_0024: RNA-binding protein [K07573]
- MjAS7_0666: exosome complex component Rrp4 [K03679]
- MjAS7_0668: exosome complex component Rrp42 [K12589]
- MjAS7_0667: exosome complex component Rrp41 [K11600]
- MjAS7_2793: enolase [K01689; EC 4.2.1.11]
- MjAS7_2589: putative ATP-dependent RNA helicase [K05592; EC 5.6.2.7]

This pathway is RNA degradation - Metallosphaera javensis.
KEGG pathway mjn03018
Class: Genetic Information Processing > Folding, sorting and degradation
